misc > acyl transferases;lipid metabolism
Chlamydomonas reinhardtii, MapMan bin assignment (MapMan 3, JGI v5.5)

Parent bin: "misc
Child terms with annotated genes: misc > acyl transferases;lipid metabolism > unassigned (2)

misc > acyl transferases;lipid metabolism > unassigned (2):
CHLRE_01g017100v5, CHLRE_08g365950v5
